A KEGG organism pathway
Organism: Kwoniella shandongensis (Eukaryotes > Fungi > Basidiomycetes > Tremellomycetes)
Genes are placed on KEGG's reference pathway by orthology. The organism may not use every step.
Only part of this genome's gene assignments is listed here.

## Interactions and regulation (reference wiring, genes placed by orthology)
  Key: -> activation, -| inhibition, => induced expression, =| repressed expression, --- binding, -+- dissociation, ..> indirect effect, -/- lost interaction, ... state change.
  CI109_104223/CI109_106217 --- CI109_100066/CI109_100120/CI109_105346; CI109_100449
  CI109_106862 -> CI109_100449
  CI109_103074 --- the complex of CI109_101711 + CI109_100086/CI109_103276/CI109_101892
  CI109_102278 --- CI109_104935

## Genes
  CI109_100684 (43588693): mannosyl-oligosaccharide alpha-1,2-mannosidase [K01230; EC 3.2.1.113]
  CI109_105213 (43587355): S-phase kinase-associated protein 1 [K03094]
  CI109_101418 (43590410): translation initiation factor 2 subunit 1 [K03237]
  CI109_101644 (43586532): heat shock 70kDa protein 1/6/8 [K03283]
  CI109_102284 (43588860): heat shock 70kDa protein 1/6/8 [K03283]
  CI109_103220 (43585711): cullin 1 [K03347]
  CI109_102213 (43588931): uncharacterized protein [K04079]
  CI109_100171 (43591062): ubiquilin [K04523]
  CI109_105749 (43588387): ubiquitin-conjugating enzyme E2 J2 [K04554; EC 2.3.2.23]
  CI109_103569 (43589827): ubiquitin-conjugating enzyme E2 G2 [K04555; EC 2.3.2.23]
  CI109_100601 (43588775): mannosyl-oligosaccharide alpha-1,3-glucosidase [K05546; EC 3.2.1.207]
  CI109_105596 (43587613): ubiquitin-conjugating enzyme E2 D [K06689; EC 2.3.2.23]
  CI109_104287 (43588108): dolichyl-diphosphooligosaccharide---protein glycosyltransferase [K07151; EC 2.4.99.18]
  CI109_101892 (43592055): protein transport protein SEC61 subunit gamma and related proteins [K07342]
  CI109_100449 (43587008): GTP-binding protein SAR1 [K07953; EC 3.6.5.-]
  CI109_100242 (43591513): serine/threonine-protein kinase/endoribonuclease IRE1 [K08852; EC 2.7.11.1, 3.1.26.-]
  CI109_103276 (43591343): protein transport protein SEC61 subunit beta [K09481]
  CI109_100509 (43586947): hypoxia up-regulated 1 [K09486]
  CI109_104574 (43590828): heat shock protein 90kDa beta [K09487]
  CI109_103122 (43585614): endoplasmic reticulum chaperone BiP [K09490; EC 5.6.1.10]
  CI109_100536 (43588841): DnaJ homolog subfamily A member 2 [K09503]
  CI109_101923 (43590710): DnaJ homolog subfamily A member 2 [K09503]
  CI109_105484 (43587505): DnaJ homolog subfamily B member 12 [K09518]
  CI109_106424 (43587907): DnaJ homolog subfamily C member 3 [K09523]
  CI109_102534 (43591142): translocation protein SEC63 [K09540]
  CI109_102059 (43591823): protein disulfide-isomerase A1 [K09580; EC 5.3.4.1]
  CI109_101917 (43590716): protein disulfide-isomerase A6 [K09584; EC 5.3.4.1]
  CI109_103967 (43589447): lectin, mannose-binding 2 [K10082]
  CI109_106355 (43591231): ubiquitin-conjugating enzyme E2 G1 [K10575; EC 2.3.2.23]
  CI109_101286 (43590633): E3 ubiquitin-protein ligase synoviolin [K10601; EC 2.3.2.27]
  CI109_105102 (43589596): UV excision repair protein RAD23 [K10839]
  CI109_100086 (43592548): protein transport protein SEC61 subunit alpha [K10956]
  CI109_100209 (43591547): UDP-glucose:glycoprotein glucosyltransferase [K11718; EC 2.4.1.-]
  CI109_104050 (43589362): ataxin-3 [K11863; EC 3.4.22.-]
  CI109_100060 (43591258): translocation protein SEC62 [K12275]
  CI109_106027 (43589221): dolichyl-diphosphooligosaccharide---protein glycosyltransferase subunit 1 (ribophorin I) [K12666]
  CI109_102397 (43588582): dolichyl-diphosphooligosaccharide---protein glycosyltransferase subunit 2 (ribophorin II) [K12667]
  CI109_100639 (43588737): dolichyl-diphosphooligosaccharide---protein glycosyltransferase subunit 3/6 [K12669]
  CI109_100758 (43592662): dolichyl-diphosphooligosaccharide---protein glycosyltransferase subunit DDOST/WBP1 [K12670]
  CI109_101711 (43586467): translocon-associated protein subunit alpha [K13249]
  CI109_103119 (43585611): ubiquitin thioesterase OTU1 [K13719; EC 3.1.2.-]
  CI109_103182 (43585674): Derlin-2/3 [K13989]
  CI109_106197 (43589099): Derlin-2/3 [K13989]
  CI109_101271 (43592518): protein disulfide-isomerase [K13996; EC 5.3.4.1]
  CI109_106862 (43586183): prolactin regulatory element-binding protein [K14003]
  CI109_104223 (43588168): protein transport protein SEC13 [K14004]
  CI109_106217 (43589119): protein transport protein SEC31 [K14005]
  CI109_100066 (43591252): protein transport protein SEC23 [K14006]
  CI109_100120 (43592143): protein transport protein SEC24 [K14007]
  CI109_105346 (43592222): protein transport protein SEC24 [K14007]
  CI109_103074 (43585566): B-cell receptor-associated protein 31 [K14009]
  CI109_102278 (43588866): nuclear protein localization protein 4 [K14015]
  CI109_104935 (43591563): ubiquitin fusion degradation protein 1 [K14016]
  CI109_101451 (43590443): phospholipase A-2-activating protein [K14018]
  CI109_106270 (43589171): SEL1 protein [K14026]
  CI109_103403 (43589781): endoplasmic reticulum Man9GlcNAc2 1,2-alpha-mannosidase [K23741; EC 3.2.1.209]
  CI109_101440 (43590431): UBX domain-containing protein 1/4 [K24348]

This pathway is Protein processing in endoplasmic reticulum - Kwoniella shandongensis.
KEGG pathway ksn04141
Class: Genetic Information Processing > Folding, sorting and degradation

The endoplasmic reticulum (ER) is a subcellular organelle where proteins are folded with the help of lumenal chaperones. Newly synthesized peptides enter the ER via the sec61 pore and are glycosylated. Correctly folded proteins are packaged into transport vesicles that shuttle them to the Golgi complex. Misfolded proteins are retained within the ER lumen in complex with molecular chaperones. Proteins that are terminally misfolded bind to BiP and are directed toward degradation through the proteasome in a process called ER-associated degradation (ERAD). Accumulation of misfolded proteins in the ER causes ER stress and activates a signaling pathway called the unfolded protein response (UPR). In certain severe situations, however, the protective mechanisms activated by the UPR are not sufficient to restore normal ER function and cells die by apoptosis.
